Organism: Drechslerella stenobrocha 248. Proteins placed by automatic annotation (unreviewed entries).

Member: gluconokinase (EC 2.7.1.12). Genes: DRE_01359 (W7HVD2), DRE_01894 (W7I9B1)
  D-gluconate + ATP = 6-phospho-D-gluconate + ADP + H(+) [RHEA:19433]

Pathway: D-gluconate degradation (carbohydrate acid metabolism) in Drechslerella stenobrocha 248.
